Organism: Mus musculus (translated from human by orthology)
Evidence: text mining, prediction, high-throughput screens or automatic expansion of pathway diagrams; not curated as such by hand

Text-mined or predicted regulation:
1. Myc (Myc proto-oncogene protein) regulates transcription of [this gene product] [HTRIdb, RegNetwork, TRED, DoRothEA confidence D; PMID 18414489]
2. Transcription factors without a cited paper, each regulates transcription of [this gene product]: Atf4 [ARACNe-GTEx, HOCOMOCO, JASPAR, ReMap, DoRothEA confidence B]; Cebpa, Ctcf, Egr1, Ets1, Spi1, Tp53, Vdr [PAZAR, DoRothEA confidence D]; Glyr1, Smad5, Snapc4, Thap11, Znf318 [ReMap, DoRothEA confidence D]

Target: Mars1
Identifier: Q68FL6
Protein name: Methionine--tRNA ligase, cytoplasmic